Pentose phosphate pathway in Sphingomonas parapaucimobilis NBRC 15100

Class: Carbohydrate degradation. Proteins placed by automatic annotation (unreviewed entries).

Sub-pathway: D-glyceraldehyde 3-phosphate and beta-D-fructose 6-phosphate from D-ribose 5-phosphate and D-xylulose 5-phosphate (non-oxidative stage)
Step 2 of 3: transaldolase (EC 2.2.1.2). Genes: tal (SP5_025_00550, A0A0A1W521)
  D-sedoheptulose 7-phosphate + D-glyceraldehyde 3-phosphate = D-erythrose 4-phosphate + beta-D-fructose 6-phosphate [RHEA:17053]

Sub-pathway: D-ribulose 5-phosphate from D-glucose 6-phosphate (oxidative stage)
Step 1 of 3: glucose-6-phosphate dehydrogenase (NADP(+)) (EC 1.1.1.49); glucose-6-phosphate dehydrogenase [NAD(P)(+)] (EC 1.1.1.363). Genes: zwf (SP5_005_00250, A0A0A1W2D0)
  D-glucose 6-phosphate + NADP(+) = 6-phospho-D-glucono-1,5-lactone + NADPH + H(+) [RHEA:15841]
Step 2 of 3: 6-phosphogluconolactonase (EC 3.1.1.31). Genes: pgl (SP5_005_00260, A0A0A1W3M7)
  6-phospho-D-glucono-1,5-lactone + H2O = 6-phospho-D-gluconate + H(+) [RHEA:12556]

Not placed at a step:
Other members. Genes: gnd (SP5_025_00560, A0A0A1W4H7)
